Organism: Zea mays
Source: MapMan bin assignment (MapMan store resource 537)

Genes assigned to this bin (2):
- LOC100217238 (UDP-glycosyltransferase 78D2)
- LOC732800 (UDPG-flavonoid 3-oxy glucosyl transferase)

MapMan bin: Secondary metabolism > phenolics > flavonoid biosynthesis > flavonol glycosides > flavonol-3-O-rhamnosyltransferase
Identifier: 9.2.2.7.2
Parent bin: Secondary metabolism > phenolics > flavonoid biosynthesis > flavonol glycosides
